Lysosome - Eupeodes corollae
KEGG pathway ecoe04142
Organism: Eupeodes corollae (Eukaryotes > Animals > Insects > Diptera)
Projected from a reference pathway through KEGG orthologs, so not all of it need apply to this organism.
Class: Cellular Processes > Transport and catabolism

Genes:
Chc (129948171): clathrin heavy chain [K04646]
AP-2alpha (129949601): AP-2 complex subunit alpha [K11824]
AP-2mu (129940225): AP-2 complex subunit mu [K11826]
AP-2sigma (129942241): AP-2 complex subunit sigma [K11827]
garnet (129945567): AP-3 complex subunit delta [K12396]
rb (129938675): AP-3 complex subunit beta-2 [K12397]
carmine (129945547): AP-3 complex subunit mu-2 [K12398]
or (129949685): AP-3 complex subunit sigma-1 [K12399]
Blos1 (129954117): biogenesis of lysosome-related organelles complex 1 subunit 1 [K20185]
Blos2 (129944232): biogenesis of lysosome-related organelles complex 1 subunit 2 [K16750]
Blos3 (129938753): biogenesis of lysosome-related organelles complex 1 subunit 3 [K20186]
Blos4 (129946337): biogenesis of lysosome-related organelles complex 1 subunit 4 [K08366]
Pldn (129940364): biogenesis of lysosome-related organelles complex 1 subunit 6 [K20188]
Snapin (129949348): SNAPIN protein homolog [K20002]
Dysb (129945833): dysbindin protein homolog [K20189]
Snap29 (129939860): synaptosomal-associated protein 29 [K08509]
Syx17 (129946848): syntaxin-17 [K08491]
129939629: formylglycine-generating enzyme [K13444; EC 1.8.3.7]
Gnptab (129951690): N-acetylglucosamine-1-phosphotransferase subunits alpha/beta [K08239; EC 2.7.8.17]
Lerp (129938337): cation-independent mannose-6-phosphate receptor [K06564]
AP-1gamma (129948554): AP-1 complex subunit gamma-1 isoform X1 [K12391]
AP-1-2beta (129944664): AP-1 complex subunit beta-1 isoform X1 [K12392]
AP-1mu (129953301): AP-1 complex subunit mu-1 [K12393]
AP-1sigma (129939773): AP-1 complex subunit sigma-2 isoform X1 [K12394]
Gga (129947150): ADP-ribosylation factor-binding protein GGA1 [K12404]
129949213: spatacsin [K19026]
Sptz (129954152): zinc finger FYVE domain-containing protein 26 homolog [K19027]
129939945: battenin-like isoform X1 [K12389]
129939946: battenin-like [K12389]
129942067: battenin-like [K12389]
Vps29 (129953289): vacuolar protein sorting-associated protein 29 isoform X1 [K18467]
Vps35 (129950132): vacuolar protein sorting-associated protein 35 [K18468]
Vps26 (129942019): vacuolar protein sorting-associated protein 26B-like [K18466]
Rab7 (129939985): ras-related protein rab7 [K07897; EC 3.6.5.2]
Plekhm1 (129949682): uncharacterized protein LOC129949682 [K23282]
129949363: V-type proton ATPase catalytic subunit A-like [K02145; EC 7.1.2.2]
129949428: V-type proton ATPase catalytic subunit A [K02145; EC 7.1.2.2]
129949990: V-type proton ATPase catalytic subunit A-like [K02145; EC 7.1.2.2]
Vha55 (129953420): V-type proton ATPase subunit B [K02147]
Vha44 (129952190): V-type proton ATPase subunit C isoform X1 [K02148]
Vha36-1 (129947420): V-type proton ATPase subunit D 1 [K02149]
Vha26 (129938622): V-type proton ATPase subunit E [K02150]
Vha14-1 (129939538): V-type proton ATPase subunit F 1 [K02151]
Vha13 (129945763): V-type proton ATPase subunit G [K02152]
VhaSFD (129948905): V-type proton ATPase subunit H isoform X1 [K02144]
129938788: V-type proton ATPase 116 kDa subunit a 1-like [K02154]
129941534: V-type proton ATPase 116 kDa subunit a 1-like [K02154]
129941535: V-type proton ATPase 116 kDa subunit a 1-like isoform X1 [K02154]
129942851: V-type proton ATPase 116 kDa subunit a 1-like isoform X1 [K02154]
Vha100-1 (129943329): V-type proton ATPase 116 kDa subunit a 1 isoform X1 [K02154]
129953775: V-type proton ATPase 116 kDa subunit a 1-like [K02154]
VhaPPA1-1 (129941122): V-type proton ATPase 21 kDa proteolipid subunit c'' isoform X1 [K03661]
Vha16-1 (129949126): V-type proton ATPase 16 kDa proteolipid subunit c [K02155]
VhaAC39-1 (129946122): V-type proton ATPase subunit d 1 [K02146]
VhaM9.7-b (129938922): V-type proton ATPase subunit e 2 [K02153]
VhaM9.7-a (129945500): V-type proton ATPase subunit e [K02153]
VhaAC45 (129950891): V-type proton ATPase subunit S1 [K03662]
Rbcn-3A (129948071): dmX-like protein 2 isoform X1 [K24155]
rogdi (129947264): protein rogdi [K24628]
Rbcn-3B (129946921): WD repeat-containing protein 7 [K24738]
mtd (129954025): nuclear receptor coactivator 7 isoform X1 [K25442]
Lamp1 (129938700): lysosome-associated membrane glycoprotein 1 [K06528]
129942412: lysosome-associated membrane glycoprotein 5 [K28774]
129942657: CD63 antigen [K06497]
129949506: CD63 antigen [K06497]
129952201: 23 kDa integral membrane protein-like [K06497]
129952202: 23 kDa integral membrane protein-like isoform X1 [K06497]
129952203: 23 kDa integral membrane protein-like [K06497]
129952204: 23 kDa integral membrane protein-like [K06497]
Vamp7 (129946807): vesicle-associated membrane protein 7 isoform X1 [K08515]
Arl8 (129941658): ADP-ribosylation factor-like protein 8 [K07955]
Vps11 (129938357): vacuolar protein sorting-associated protein 11 homolog [K20179]
Vps16A (129941412): vacuolar protein sorting-associated protein 16 homolog [K20180]
dor (129945461): vacuolar protein sorting-associated protein 18 homolog isoform X1 [K20181]
car (129947478): vacuolar protein sorting-associated protein 33A [K20182]
Vps39 (129940544): vam6/Vps39-like protein [K20183]
lt (129939431): vacuolar protein sorting-associated protein 41 homolog [K20184]
129945935: kxDL motif-containing protein CG10681 [K20818]
BORCS5 (129947699): BLOC-1-related complex subunit 5 [K20819]
BORCS6 (129953362): BLOC-1-related complex subunit 6 [K20820]
BORCS7 (129940009): uncharacterized protein LOC129940009 [K20821]
129944355: BLOC-1-related complex subunit 8 homolog [K20822]
Tor (129949332): serine/threonine-protein kinase Tor [K07203; EC 2.7.11.1]
129944055: uncharacterized protein LOC129944055 isoform X1 [K07204]
Lst8 (129945637): protein LST8 homolog [K08266]
Tti1 (129942000): TELO2-interacting protein 1 homolog [K20403]
RagA-B (129940041): ras-related GTP-binding protein A [K16185]
RagC-D (129951681): ras-related GTP-binding protein C [K16186]
Lamtor1 (129942066): uncharacterized protein LOC129942066 [K20397]
Lamtor2 (129952206): ragulator complex protein LAMTOR2 homolog [K20398]
Lamtor3 (129951160): ragulator complex protein LAMTOR3 homolog [K04370]
Lamtor4 (129944572): ragulator complex protein LAMTOR4 homolog [K20399]
Lamtor5 (129946564): uncharacterized protein LOC129946564 [K16344]
129952085: MTOR-associated protein MEAK7 [K27947]
anchor (129944118): integral membrane protein GPR155 [K28455]
FIG4 (129949036): polyphosphoinositide phosphatase [K22913; EC 3.1.3.-]
fab1 (129949280): putative 1-phosphatidylinositol 3-phosphate 5-kinase [K00921; EC 2.7.1.150]
Hgsnat (129948597): heparan-alpha-glucosaminide N-acetyltransferase [K10532; EC 2.3.1.78]
129939037: mucolipin-3-like [K04994]
129951260: lysosomal-associated transmembrane protein 4B [K12387]
Mvl (129942914): protein Malvolio isoform X1 [K21398]
Cln7 (129942143): major facilitator superfamily domain-containing protein 8 isoform X1 [K12307]
ClC-b (129951290): H(+)/Cl(-) exchange transporter 7 [K05016]
129944376: osteopetrosis-associated transmembrane protein 1 [K23863]
Npc1b (129948128): NPC intracellular cholesterol transporter 1 homolog 1b [K12385]
Npc1a (129952134): NPC intracellular cholesterol transporter 1 isoform X1 [K12385]
129939290: MD-2-related lipid-recognition protein-like [K13443]
Npc2b (129939614): ecdysteroid-regulated 16 kDa protein [K13443]
129940238: NPC intracellular cholesterol transporter 2 homolog a-like [K13443]
129942363: uncharacterized protein LOC129942363 [K13443]
129942764: uncharacterized protein LOC129942764 [K13443]
129943327: uncharacterized protein LOC129943327 [K13443]
Npc2a (129948040): NPC intracellular cholesterol transporter 2 homolog a [K13443]
Vps13 (129952687): intermembrane lipid transfer protein Vps13 [K19525]
Osbp (129944587): oxysterol-binding protein 1 isoform X1 [K20456]
Ent1 (129952841): equilibrative nucleoside transporter 2 [K15014]
Ent2 (129954227): equilibrative nucleoside transporter 1 isoform X1 [K15014]
path (129944106): proton-coupled amino acid transporter-like protein pathetic isoform X1 [K14209]
129944574: proton-coupled amino acid transporter-like protein CG1139 [K14209]
129944575: proton-coupled amino acid transporter-like protein CG1139 [K14209]
129945980: proton-coupled amino acid transporter 1 [K14209]
129946727: proton-coupled amino acid transporter-like protein pathetic [K14209]
129947180: proton-coupled amino acid transporter 1 isoform X1 [K14209]
129948300: proton-coupled amino acid transporter-like protein CG1139 isoform X1 [K14209]
129950266: proton-coupled amino acid transporter-like protein CG1139 isoform X1 [K14209]
129950362: proton-coupled amino acid transporter-like protein CG1139 [K14209]
Ctns (129943208): cystinosin homolog isoform X1 [K12386]
MFS10 (129945604): sialin [K12301]
129945841: sialin-like [K12301]
129947154: sialin-like isoform X1 [K12301]
Picot (129953771): putative inorganic phosphate cotransporter isoform X1 [K12301]
CtsB (129945513): cathepsin B [K01363; EC 3.4.22.1]
129940506: lysosomal aspartic protease-like [K01379; EC 3.4.23.5]
129950908: lysosomal aspartic protease [K01379; EC 3.4.23.5]
129952329: lysosomal aspartic protease-like [K01379; EC 3.4.23.5]
129953396: putative cysteine proteinase CG12163 [K01373; EC 3.4.22.41]
129945757: procathepsin L-like [K01371; EC 3.4.22.38]
129941836: cathepsin L-like [K01365; EC 3.4.22.15]
129941837: cathepsin L [K01365; EC 3.4.22.15]
129939947: beta-galactosidase [K12309; EC 3.2.1.23]
129941483: beta-galactosidase [K12309; EC 3.2.1.23]
129938893: lysosomal acid glucosylceramidase-like [K01201; EC 3.2.1.45]
129941809: lysosomal acid glucosylceramidase-like [K01201; EC 3.2.1.45]
129942648: lysosomal acid glucosylceramidase-like [K01201; EC 3.2.1.45]
129953965: alpha-L-iduronidase [K01217; EC 3.2.1.76]
129948874: alpha-N-acetylgalactosaminidase [K01204; EC 3.2.1.49]
129950991: alpha-N-acetylgalactosaminidase [K01204; EC 3.2.1.49]
Naglu (129950697): alpha-N-acetylglucosaminidase [K01205; EC 3.2.1.50]
129938784: beta-glucuronidase isoform X1 [K01195; EC 3.2.1.31]
Fuca (129945474): putative alpha-L-fucosidase [K01206; EC 3.2.1.51]
Hexo2 (129945322): chitooligosaccharidolytic beta-N-acetylglucosaminidase [K12373; EC 3.2.1.52]
129946142: chitooligosaccharidolytic beta-N-acetylglucosaminidase-like [K12373; EC 3.2.1.52]
129946334: chitooligosaccharidolytic beta-N-acetylglucosaminidase-like isoform X1 [K12373; EC 3.2.1.52]
beta-Man (129940463): beta-mannosidase [K01192; EC 3.2.1.25]
LManII (129953993): lysosomal alpha-mannosidase isoform X1 [K12311; EC 3.2.1.24]
129953996: lysosomal alpha-mannosidase-like [K12311; EC 3.2.1.24]
129952013: hyaluronidase Tab y 2.0101-like [K01197; EC 3.2.1.35]
129940342: arylsulfatase B-like [K01135; EC 3.1.6.12]
129942252: arylsulfatase B [K01135; EC 3.1.6.12]
129941327: N-acetylglucosamine-6-sulfatase-like [K01137; EC 3.1.6.14]
Ids (129947350): iduronate 2-sulfatase [K01136; EC 3.1.6.13]
Sgsh (129938866): N-sulphoglucosamine sulphohydrolase [K01565; EC 3.10.1.1]
129938766: lipase 1-like [K01052; EC 3.1.1.13]
129942414: lipase 1-like [K01052; EC 3.1.1.13]
129954016: lipase 3 [K01052; EC 3.1.1.13]
129940823: phospholipase A2 group XV-like [K06129; EC 3.1.1.5]
DNaseII (129948055): deoxyribonuclease-2-beta [K01158; EC 3.1.22.1]
Acph-1 (129940699): prostatic acid phosphatase [K14410; EC 3.1.3.2]
129941258: lysosomal acid phosphatase [K14410; EC 3.1.3.2]
129943299: sphingomyelin phosphodiesterase isoform X1 [K12350; EC 3.1.4.12]
129953716: putative N(4)-(beta-N-acetylglucosaminyl)-L-asparaginase GD10667 [K01444; EC 3.5.1.26]
Sap-r (129954113): uncharacterized protein LOC129954113 [K12382]
Ppt1 (129945880): palmitoyl-protein thioesterase 1 [K01074; EC 3.1.2.22]
129947298: palmitoyl-protein thioesterase 1-like [K01074; EC 3.1.2.22]
Ppt2 (129952167): lysosomal thioesterase PPT2 homolog [K01074; EC 3.1.2.22]
129949550: lipopolysaccharide-induced tumor necrosis factor-alpha factor homolog
129949551: lipopolysaccharide-induced tumor necrosis factor-alpha factor-like
129949552: lipopolysaccharide-induced tumor necrosis factor-alpha factor homolog isoform X1
129949553: lipopolysaccharide-induced tumor necrosis factor-alpha factor homolog
129949927: lipopolysaccharide-induced tumor necrosis factor-alpha factor homolog
129951554: lipopolysaccharide-induced tumor necrosis factor-alpha factor homolog isoform X1
129952509: lipopolysaccharide-induced tumor necrosis factor-alpha factor homolog
